Organism: Janthinobacterium agaricidamnosum NBRC 102515 = DSM 9628. Proteins placed by automatic annotation (unreviewed entries).

Member: acyl phosphate:glycerol-3-phosphate acyltransferase (EC 2.3.1.275). Genes: plsY (GJA_866, W0V2F3)
  an acyl phosphate + sn-glycerol 3-phosphate = a 1-acyl-sn-glycero-3-phosphate + phosphate [RHEA:34075]
Member: phosphate acyltransferase (EC 2.3.1.274). Genes: plsX (GJA_1613, W0V4Q8)
  a fatty acyl-[ACP] + phosphate = an acyl phosphate + holo-[ACP] [RHEA:42292]

Pathway: phospholipid metabolism (lipid metabolism) in Janthinobacterium agaricidamnosum NBRC 102515 = DSM 9628.
